Sulfur relay system - Flavobacterium fluviale
KEGG pathway ffl04122
Organism: Flavobacterium fluviale (Prokaryotes > Bacteria > Bacteroidota > Flavobacterium)
Derived from the reference map by orthology, which does not show that the pathway is active here.
Class: Genetic Information Processing > Folding, sorting and degradation

## Interactions and regulation (reference wiring, genes placed by orthology)
  Key: -> activation, -| inhibition, => induced expression, =| repressed expression, --- binding, -+- dissociation, ..> indirect effect, -/- lost interaction, ... state change.
  HYN86_17180 [iscS]/HYN86_11705 [iscS] -> HYN86_12250 [TST]
  HYN86_19045 [moaD] --- HYN86_07465 [moeB]/HYN86_19040 [moeZR]
  HYN86_19045 [moaD] -> HYN86_19035 [MOCS2B]
  HYN86_17180 [iscS]/HYN86_11705 [iscS] -> HYN86_07465 [moeB]/HYN86_19040 [moeZR]

## Genes
  HYN86_17180: IscS subfamily cysteine desulfurase [K04487; EC 2.8.1.7]
  HYN86_11705: cysteine desulfurase [K04487; EC 2.8.1.7]
  HYN86_12250: sulfurtransferase [K01011; EC 2.8.1.1, 2.8.1.2]
  HYN86_11165: tRNA 2-thiouridine(34) synthase MnmA [K00566; EC 2.8.1.13]
  HYN86_19035: molybdenum cofactor biosynthesis protein MoaE [K03635; EC 2.8.1.12]
  moaA (HYN86_19025): GTP 3',8-cyclase MoaA [K03639; EC 4.1.99.22]
  HYN86_19045: MoaD/ThiS family protein [K03636]
  HYN86_07465: thiamine biosynthesis protein ThiF [K21029; EC 2.7.7.80]
  HYN86_19040: thiamine biosynthesis protein ThiF [K21147; EC 2.7.7.80, 2.7.7.-, 2.8.1.11, 2.8.1.-]
  thiS (HYN86_07500): thiamine biosynthesis protein ThiS [K03154]
